Organism: Flavobacterium indicum GPTSA100-9 = DSM 17447. Proteins placed by automatic annotation (unreviewed entries).

Member: UDP-glucose 4-epimerase (EC 5.1.3.2). Genes: galE (KQS_11990, H8XR75)
  UDP-alpha-D-glucose = UDP-alpha-D-galactose [RHEA:22168]

Pathway: galactose metabolism (carbohydrate metabolism) in Flavobacterium indicum GPTSA100-9 = DSM 17447.
